Organism: Dioscorea dumetorum
Source: MapMan bin assignment (PLAZA 5.0)

Genes assigned to this bin (2):
- DDU521G0252
- DDU635G0009

MapMan bin: External stimuli response > pathogen > defense mechanisms > systemic acquired resistance (SAR) > regulatory protein (NPR1)
Identifier: 26.9.3.1.1
Parent bin: External stimuli response > pathogen > defense mechanisms > systemic acquired resistance (SAR)
